# Naphthalene degradation - Pseudomonas tohonis
KEGG pathway ptw00626
Organism: Pseudomonas tohonis (Prokaryotes > Bacteria > other Gammaproteobacteria > Pseudomonas)
Derived from the reference map by orthology, which does not show that the pathway is active here.
Class: Metabolism > Xenobiotics biodegradation and metabolism

## Reactions
- 1-Hydroxymethylnaphthalene => 1-Naphthaldehyde. 1-Hydroxymethylnaphthalene + NAD+ <=> 1-Naphthaldehyde + NADH + H+ (R06917, EC 1.1.1.1). Catalysed by S-(hydroxymethyl)glutathione dehydrogenase / alcohol dehydrogenase: adhC (TUM18999_46030); alcohol dehydrogenase, propanol-preferring: adhA (TUM18999_60530).
- (2-Naphthyl)methanol => 2-Naphthaldehyde. (2-Naphthyl)methanol + NAD+ <=> 2-Naphthaldehyde + NADH + H+ (R06927, EC 1.1.1.1). Catalysed by S-(hydroxymethyl)glutathione dehydrogenase / alcohol dehydrogenase: adhC; alcohol dehydrogenase, propanol-preferring: adhA.
